Organism: Moraxella cuniculi DSM 21768. Proteins placed by automatic annotation (unreviewed entries).

Member: cysteine desulfurase (EC 2.8.1.7). Genes: iscS (SAMN02745664_1087, A0A1N7EWK8)
  (sulfur carrier)-H + L-cysteine = (sulfur carrier)-SH + L-alanine [RHEA:43892]

Pathway: iron-sulfur cluster biosynthesis (cofactor biosynthesis) in Moraxella cuniculi DSM 21768.
